Organism: Capsella grandiflora
Source: PlantRegMap
Method: promoter scan with the factor's binding motif, no further support

Genes with the motif in their promoter (964):
Cagra.0629s0010, Cagra.2098s0028, Cagra.11546s0004, Cagra.0495s0030, Cagra.0268s0015, Cagra.0268s0017, Cagra.0114s0053, Cagra.6624s0039, Cagra.0876s0033, Cagra.0007s0044, Cagra.19778s0002, Cagra.0926s0028, Cagra.1681s0001, Cagra.3754s0001, Cagra.9553s0002, Cagra.0568s0066, Cagra.3631s0013, Cagra.3834s0003, Cagra.4734s0003, Cagra.3364s0021, Cagra.0884s0007, Cagra.0484s0008, Cagra.5131s0006, Cagra.11654s0001, Cagra.2350s0037,
Cagra.0946s0008, Cagra.4701s0008, Cagra.1194s0019, Cagra.2527s0002, Cagra.0228s0004, Cagra.0542s0001, Cagra.2848s0068, Cagra.4395s0153, Cagra.7937s0002, Cagra.0897s0007, Cagra.1681s0024, Cagra.1626s0036, Cagra.1383s0013, Cagra.0050s0122, Cagra.0650s0010, Cagra.2438s0027, Cagra.1655s0010, Cagra.6617s0008, Cagra.1658s0010, Cagra.2989s0002, Cagra.2515s0057, Cagra.0846s0009, Cagra.1424s0001, Cagra.13406s0001, Cagra.5650s0015,
Cagra.0605s0047, Cagra.1225s0057, Cagra.1209s0009, Cagra.3651s0007, Cagra.1850s0001, Cagra.2236s0011, Cagra.9571s0003, Cagra.0430s0011, Cagra.3166s0075, Cagra.20132s0011, Cagra.1157s0023, Cagra.2117s0056, Cagra.0434s0025, Cagra.2515s0040, Cagra.2848s0028, Cagra.25202s0002, Cagra.3132s0016, Cagra.1618s0005, Cagra.25917s0013, Cagra.0860s0011, Cagra.1966s0002, Cagra.0050s0032, Cagra.3388s0006, Cagra.0007s0070, Cagra.3373s0031,
Cagra.5059s0001, Cagra.25238s0001, Cagra.13153s0001, Cagra.1681s0042, Cagra.1415s0009, Cagra.0334s0034, Cagra.8372s0016, Cagra.2935s0004, Cagra.1671s0185, Cagra.0160s0007, Cagra.0946s0029, Cagra.12501s0002, Cagra.1398s0014, Cagra.4093s0029, Cagra.0712s0017, Cagra.0799s0087, Cagra.13389s0006, Cagra.1427s0002, Cagra.8556s0001, Cagra.1390s0019, Cagra.20521s0001, Cagra.24647s0001, Cagra.0926s0008, Cagra.3025s0008, Cagra.7888s0005,
Cagra.0301s0103, Cagra.3807s0010, Cagra.0077s0022, Cagra.3344s0002, Cagra.1960s0007, Cagra.2350s0090, Cagra.0004s0001, Cagra.5575s0001, Cagra.1189s0034, Cagra.4909s0036, Cagra.0216s0040, Cagra.5588s0016, Cagra.29644s0001, Cagra.0834s0053, Cagra.6152s0004, Cagra.1671s0059, Cagra.2925s0041, Cagra.17308s0005, Cagra.1365s0041, Cagra.2552s0012, Cagra.12328s0003, Cagra.8284s0003, Cagra.0605s0041, Cagra.2179s0023, Cagra.16662s0001,
Cagra.2515s0015, Cagra.4456s0001, Cagra.5380s0003, Cagra.3696s0013, Cagra.0805s0018, Cagra.0147s0001, Cagra.5346s0002, Cagra.3132s0007, Cagra.0613s0008, Cagra.4586s0008, Cagra.0860s0012, Cagra.2261s0008, Cagra.7250s0001, Cagra.1472s0005, Cagra.3467s0036, Cagra.14142s0002, Cagra.0568s0013, Cagra.0866s0001, Cagra.9017s0009, Cagra.12529s0001, Cagra.0751s0016, Cagra.0946s0007, Cagra.3501s0122, Cagra.1262s0035, Cagra.0799s0104,
Cagra.1225s0043, Cagra.3906s0001, Cagra.5120s0018, Cagra.5456s0001, Cagra.0062s0028, Cagra.2093s0006, Cagra.3373s0008, Cagra.0134s0014, Cagra.2007s0036, Cagra.9490s0003, Cagra.2637s0004, Cagra.0248s0106, Cagra.10304s0007, Cagra.0769s0005, Cagra.0946s0028, Cagra.1695s0009, Cagra.1415s0004, Cagra.0926s0071, Cagra.0805s0016, Cagra.17697s0001, Cagra.0248s0068, Cagra.8444s0001, Cagra.18780s0001, Cagra.2117s0046, Cagra.2238s0039,
Cagra.4396s0018, Cagra.0891s0030, Cagra.4395s0011, Cagra.1225s0066, Cagra.5647s0052, Cagra.0824s0066, Cagra.0618s0004, Cagra.5497s0022, Cagra.2117s0029, Cagra.14794s0001, Cagra.4031s0038, Cagra.0495s0025, Cagra.3126s0011, Cagra.0154s0021, Cagra.6170s0017, Cagra.0007s0019, Cagra.3675s0013, Cagra.0605s0096, Cagra.0410s0014, Cagra.0062s0007, Cagra.3373s0035, Cagra.0993s0078, Cagra.2515s0019, Cagra.0568s0097, Cagra.22463s0002,
Cagra.2418s0024, Cagra.0821s0003, Cagra.1189s0038, Cagra.3821s0003, Cagra.1725s0133, Cagra.6788s0007, Cagra.0914s0017, Cagra.2098s0080, Cagra.5164s0002, Cagra.1136s0013, Cagra.10786s0001, Cagra.1317s0043, Cagra.22446s0001, Cagra.7786s0002, Cagra.0906s0026, Cagra.8576s0001, Cagra.3262s0003, Cagra.0062s0006, Cagra.0605s0031, Cagra.1629s0084, Cagra.11075s0001, Cagra.7526s0011, Cagra.3467s0035, Cagra.13489s0002, Cagra.2374s0032,
Cagra.14522s0003, Cagra.2515s0002, Cagra.4894s0025, Cagra.0753s0015, Cagra.0570s0010, Cagra.3782s0028, Cagra.1226s0030, Cagra.0154s0011, Cagra.12252s0001, Cagra.2098s0020, Cagra.1367s0001, Cagra.0562s0051, Cagra.0876s0031, Cagra.0925s0069, Cagra.0753s0043, Cagra.2460s0040, Cagra.0891s0089, Cagra.14982s0009, Cagra.1261s0005, Cagra.1189s0037, Cagra.2453s0002, Cagra.0001s0014, Cagra.3906s0002, Cagra.1508s0154, Cagra.2374s0059,
Cagra.7352s0006, Cagra.0998s0020, Cagra.1517s0046, Cagra.24867s0001, Cagra.5286s0001, Cagra.0684s0034, Cagra.1451s0013, Cagra.0860s0031, Cagra.0402s0017, Cagra.1390s0004, Cagra.0248s0134, Cagra.0056s0028, Cagra.12804s0009, Cagra.0824s0114, Cagra.0753s0032, Cagra.1013s0020, Cagra.15650s0001, Cagra.2675s0006, Cagra.1225s0048, Cagra.10664s0001, Cagra.4190s0009, Cagra.1136s0002, Cagra.2117s0024, Cagra.0096s0056, Cagra.5864s0002,
Cagra.1838s0045, Cagra.1782s0001, Cagra.1383s0016, Cagra.0084s0030, Cagra.0551s0068, Cagra.0202s0014, Cagra.6972s0001, Cagra.5118s0045, Cagra.0389s0012, Cagra.2230s0003, Cagra.0686s0022, Cagra.6943s0023, Cagra.1822s0013, Cagra.1850s0036, Cagra.0380s0056, Cagra.0566s0009, Cagra.0876s0034, Cagra.2481s0010, Cagra.5954s0020, Cagra.1655s0048, Cagra.2238s0052, Cagra.1626s0004, Cagra.7352s0008, Cagra.4395s0050, Cagra.1569s0017,
Cagra.10510s0011, Cagra.7712s0001, Cagra.3675s0009, Cagra.2117s0051, Cagra.1317s0042, Cagra.2848s0043, Cagra.9598s0002, Cagra.1390s0020, Cagra.0495s0024, Cagra.0248s0025, Cagra.0917s0029, Cagra.8164s0010, Cagra.1968s0127, Cagra.5105s0005, Cagra.0096s0072, Cagra.14571s0004, Cagra.0239s0054, Cagra.2641s0011, Cagra.0542s0015, Cagra.2654s0009, Cagra.17341s0002, Cagra.0498s0002, Cagra.0430s0026, Cagra.1629s0033, Cagra.1225s0006,
Cagra.0751s0023, Cagra.0327s0003, Cagra.1268s0031, Cagra.1707s0021, Cagra.1642s0031, Cagra.0605s0095, Cagra.3651s0006, Cagra.1317s0016, Cagra.0551s0013, Cagra.0053s0004, Cagra.7234s0004, Cagra.6777s0019, Cagra.0068s0005, Cagra.12328s0002, Cagra.0013s0007, Cagra.0495s0043, Cagra.5458s0001, Cagra.0493s0001, Cagra.2117s0006, Cagra.4273s0012, Cagra.4153s0007, Cagra.4348s0017, Cagra.1511s0006, Cagra.12576s0001, Cagra.6378s0001,
Cagra.0301s0105, Cagra.10613s0002, Cagra.1390s0012, Cagra.6520s0001, Cagra.0239s0055, Cagra.8264s0001, Cagra.1714s0008, Cagra.1365s0039, Cagra.2471s0050, Cagra.3501s0173, Cagra.2117s0057, Cagra.0248s0099, Cagra.9070s0003, Cagra.1655s0063, Cagra.3790s0006, Cagra.0635s0037, Cagra.1659s0006, Cagra.3392s0021, Cagra.1777s0034, Cagra.0154s0013, Cagra.1629s0069, Cagra.0050s0050, Cagra.1968s0041, Cagra.0159s0005, Cagra.0083s0010,
Cagra.1632s0025, Cagra.13766s0001, Cagra.5414s0029, Cagra.21735s0002, Cagra.0001s0005, Cagra.8024s0003, Cagra.4153s0009, Cagra.0578s0027, Cagra.2175s0033, Cagra.1670s0016, Cagra.23916s0004, Cagra.0086s0008, Cagra.11786s0008, Cagra.0568s0146, Cagra.0834s0001, Cagra.12206s0005, Cagra.3373s0051, Cagra.17706s0001, Cagra.0897s0011, Cagra.0824s0026, Cagra.6414s0002, Cagra.2007s0008, Cagra.9217s0019, Cagra.2337s0011, Cagra.13578s0005,
Cagra.4354s0006, Cagra.2179s0039, Cagra.1642s0005, Cagra.10726s0014, Cagra.17783s0001, Cagra.4845s0006, Cagra.1822s0031, Cagra.6152s0005, Cagra.0056s0009, Cagra.1626s0035, Cagra.6160s0015, Cagra.1261s0013, Cagra.0824s0027, Cagra.16778s0005, Cagra.7671s0001, Cagra.1671s0055, Cagra.0133s0002, Cagra.2418s0023, Cagra.4290s0002, Cagra.0027s0003, Cagra.4701s0009, Cagra.0690s0011, Cagra.0248s0098, Cagra.0248s0083, Cagra.1508s0076,
Cagra.0716s0025, Cagra.16662s0002, Cagra.1033s0001, Cagra.0888s0035, Cagra.0568s0096, Cagra.1629s0075, Cagra.1194s0062, Cagra.1714s0001, Cagra.7393s0015, Cagra.13611s0002, Cagra.0537s0007, Cagra.4237s0018, Cagra.3413s0002, Cagra.1725s0028, Cagra.0104s0002, Cagra.1361s0042, Cagra.2235s0005, Cagra.1062s0025, Cagra.5017s0009, Cagra.5954s0007, Cagra.6845s0002, Cagra.1838s0043, Cagra.20195s0001, Cagra.1561s0060, Cagra.4273s0004,
Cagra.0917s0030, Cagra.0906s0023, Cagra.1398s0010, Cagra.1398s0039, Cagra.2117s0027, Cagra.2238s0099, Cagra.0824s0016, Cagra.14044s0003, Cagra.0860s0001, Cagra.0682s0004, Cagra.11298s0002, Cagra.17151s0001, Cagra.0812s0022, Cagra.0568s0178, Cagra.4031s0037, Cagra.0534s0047, Cagra.1062s0008, Cagra.3474s0023, Cagra.3364s0001, Cagra.6677s0011, Cagra.0086s0038, Cagra.3598s0011, Cagra.1873s0005, Cagra.0447s0012, Cagra.12576s0003,
Cagra.0352s0004, Cagra.0316s0016, Cagra.2306s0029, Cagra.5770s0008, Cagra.5905s0002, Cagra.1085s0073, Cagra.13847s0002, Cagra.2515s0056, Cagra.7520s0008, Cagra.1725s0013, Cagra.0568s0040, Cagra.11220s0005, Cagra.1383s0012, Cagra.11598s0005, Cagra.1113s0003, Cagra.2350s0089, Cagra.3960s0003, Cagra.1968s0065, Cagra.0925s0079, Cagra.2542s0007, Cagra.0062s0014, Cagra.0568s0077, Cagra.0426s0006, Cagra.5017s0013, Cagra.0684s0001,
Cagra.6624s0038, Cagra.3045s0001, Cagra.1189s0027, Cagra.11298s0003, Cagra.4399s0015, Cagra.12798s0001, Cagra.10840s0023, Cagra.0050s0088, Cagra.1642s0079, Cagra.1164s0002, Cagra.1681s0021, Cagra.0007s0071, Cagra.0050s0020, Cagra.0503s0004, Cagra.4909s0046, Cagra.7487s0001, Cagra.22718s0001, Cagra.0618s0005, Cagra.0998s0023, Cagra.1561s0055, Cagra.0769s0023, Cagra.9074s0001, Cagra.18800s0003, Cagra.1995s0010, Cagra.1561s0016,
Cagra.1613s0008, Cagra.2179s0038, Cagra.2961s0040, Cagra.0824s0023, Cagra.15036s0018, Cagra.1226s0073, Cagra.7423s0001, Cagra.0301s0065, Cagra.1735s0006, Cagra.5597s0001, Cagra.17854s0002, Cagra.6777s0007, Cagra.0605s0112, Cagra.0824s0125, Cagra.21692s0001, Cagra.0534s0044, Cagra.1013s0013, Cagra.1189s0022, Cagra.4395s0072, Cagra.0026s0009, Cagra.3198s0002, Cagra.0891s0029, Cagra.0909s0030, Cagra.1725s0040, Cagra.0779s0007,
Cagra.2519s0043, Cagra.6624s0002, Cagra.1777s0018, Cagra.18962s0002, Cagra.0846s0008, Cagra.13768s0013, Cagra.0531s0009, Cagra.11502s0008, Cagra.1725s0130, Cagra.1390s0011, Cagra.2418s0022, Cagra.0551s0062, Cagra.1136s0003, Cagra.7865s0018, Cagra.2564s0031, Cagra.16679s0001, Cagra.0993s0042, Cagra.0612s0025, Cagra.27404s0001, Cagra.1663s0002, Cagra.13611s0003, Cagra.0277s0014, Cagra.4354s0007, Cagra.1225s0072, Cagra.6254s0009,
Cagra.1361s0035, Cagra.1671s0032, Cagra.0068s0010, Cagra.2374s0046, Cagra.0244s0002, Cagra.5249s0018, Cagra.0228s0028, Cagra.0805s0012, Cagra.1670s0028, Cagra.0568s0081, Cagra.2637s0023, Cagra.1884s0011, Cagra.0342s0058, Cagra.3356s0087, Cagra.10510s0006, Cagra.1225s0007, Cagra.9781s0002, Cagra.0248s0069, Cagra.3527s0060, Cagra.0906s0017, Cagra.1508s0019, Cagra.22589s0001, Cagra.0562s0031, Cagra.2346s0024, Cagra.1361s0041,
Cagra.1262s0019, Cagra.9380s0004, Cagra.2117s0013, Cagra.0495s0060, Cagra.0352s0003, Cagra.4690s0001, Cagra.0824s0028, Cagra.0001s0021, Cagra.1595s0023, Cagra.0926s0124, Cagra.0239s0066, Cagra.9616s0005, Cagra.1398s0013, Cagra.1268s0007, Cagra.2238s0035, Cagra.5742s0018, Cagra.7053s0023, Cagra.1361s0036, Cagra.3696s0003, Cagra.14108s0003, Cagra.0926s0047, Cagra.1062s0035, Cagra.7220s0004, Cagra.0448s0033, Cagra.0736s0020,
Cagra.4622s0009, Cagra.22303s0001, Cagra.0925s0051, Cagra.0430s0027, Cagra.2793s0004, Cagra.0568s0140, Cagra.2961s0039, Cagra.1301s0013, Cagra.2026s0021, Cagra.1642s0058, Cagra.1582s0003, Cagra.3501s0095, Cagra.23026s0001, Cagra.1225s0099, Cagra.23812s0001, Cagra.7035s0001, Cagra.5163s0001, Cagra.0026s0027, Cagra.0691s0003, Cagra.3501s0046, Cagra.2515s0063, Cagra.1148s0016, Cagra.3126s0022, Cagra.3308s0001, Cagra.2611s0002,
Cagra.0551s0067, Cagra.4491s0011, Cagra.8333s0003, Cagra.2597s0001, Cagra.0301s0082, Cagra.3823s0006, Cagra.0578s0009, Cagra.2238s0019, Cagra.4093s0027, Cagra.3807s0052, Cagra.9729s0001, Cagra.2235s0032, Cagra.0736s0015, Cagra.1080s0020, Cagra.0578s0036, Cagra.8287s0010, Cagra.6571s0005, Cagra.0736s0021, Cagra.0605s0060, Cagra.0799s0072, Cagra.2179s0033, Cagra.27187s0001, Cagra.12188s0001, Cagra.3834s0004, Cagra.0878s0016,
Cagra.2350s0006, Cagra.0578s0081, Cagra.0542s0057, Cagra.3807s0003, Cagra.4491s0003, Cagra.1225s0098, Cagra.2471s0046, Cagra.2515s0055, Cagra.0860s0018, Cagra.2954s0002, Cagra.0701s0007, Cagra.3744s0005, Cagra.9616s0003, Cagra.3132s0015, Cagra.1986s0005, Cagra.4482s0001, Cagra.2420s0016, Cagra.1317s0057, Cagra.0027s0011, Cagra.2231s0022, Cagra.3782s0013, Cagra.6624s0032, Cagra.1390s0002, Cagra.3356s0080, Cagra.0418s0016,
Cagra.1085s0030, Cagra.0244s0008, Cagra.4273s0009, Cagra.4237s0015, Cagra.0612s0010, Cagra.2776s0003, Cagra.1718s0008, Cagra.2315s0005, Cagra.1950s0001, Cagra.2968s0003, Cagra.3834s0016, Cagra.7393s0004, Cagra.0255s0036, Cagra.0133s0100, Cagra.0618s0001, Cagra.10809s0001, Cagra.4440s0007, Cagra.0926s0009, Cagra.1725s0003, Cagra.16818s0001, Cagra.28859s0001, Cagra.0578s0065, Cagra.0456s0017, Cagra.6396s0001, Cagra.8632s0010,
Cagra.8942s0003, Cagra.0301s0040, Cagra.0612s0024, Cagra.1626s0003, Cagra.0503s0007, Cagra.0686s0087, Cagra.0334s0017, Cagra.4235s0007, Cagra.0664s0064, Cagra.4091s0016, Cagra.0147s0069, Cagra.1383s0017, Cagra.3517s0039, Cagra.6943s0010, Cagra.0534s0027, Cagra.4093s0013, Cagra.0277s0020, Cagra.14151s0004, Cagra.1951s0001, Cagra.7245s0001, Cagra.9162s0001, Cagra.0187s0002, Cagra.4395s0157, Cagra.0779s0008, Cagra.6133s0007,
Cagra.1508s0018, Cagra.2471s0038, Cagra.19122s0001, Cagra.3501s0163, Cagra.2306s0031, Cagra.25413s0001, Cagra.10269s0001, Cagra.3373s0017, Cagra.2641s0010, Cagra.1671s0027, Cagra.20132s0001, Cagra.3598s0010, Cagra.0402s0053, Cagra.0914s0001, Cagra.10290s0001, Cagra.0342s0016, Cagra.13025s0010, Cagra.0248s0110, Cagra.4396s0007, Cagra.0430s0018, Cagra.7487s0002, Cagra.0824s0062, Cagra.0179s0014, Cagra.5742s0006, Cagra.0690s0014,
Cagra.8586s0004, Cagra.1952s0017, Cagra.0799s0012, Cagra.2848s0069, Cagra.0664s0072, Cagra.0787s0002, Cagra.0917s0080, Cagra.7090s0002, Cagra.1365s0038, Cagra.8024s0009, Cagra.21795s0001, Cagra.3373s0062, Cagra.0558s0006, Cagra.1838s0019, Cagra.0004s0016, Cagra.0179s0023, Cagra.2767s0003, Cagra.9536s0013, Cagra.10869s0004, Cagra.1360s0005, Cagra.9501s0006, Cagra.4247s0012, Cagra.2204s0005, Cagra.2346s0017, Cagra.1261s0024,
Cagra.1562s0017, Cagra.1742s0008, Cagra.0551s0058, Cagra.3359s0009, Cagra.0418s0015, Cagra.4962s0005, Cagra.4082s0029, Cagra.6008s0002, Cagra.6254s0008, Cagra.9490s0009, Cagra.6617s0004, Cagra.2238s0018, Cagra.2204s0006, Cagra.1968s0113, Cagra.1642s0037, Cagra.0027s0010, Cagra.2935s0003, Cagra.2346s0014, Cagra.1744s0010, Cagra.2117s0041, Cagra.17167s0001, Cagra.0664s0081, Cagra.0001s0013, Cagra.2252s0001, Cagra.1561s0059,
Cagra.1968s0086, Cagra.1671s0058, Cagra.1365s0028, Cagra.2515s0039, Cagra.3418s0007, Cagra.0450s0029, Cagra.1873s0006, Cagra.1226s0062, Cagra.1636s0007, Cagra.0769s0017, Cagra.3807s0022, Cagra.0567s0011, Cagra.0701s0030, Cagra.9128s0005, Cagra.2925s0015, Cagra.2238s0103, Cagra.6788s0001, Cagra.2117s0042, Cagra.1317s0027, Cagra.4082s0032, Cagra.0568s0217, Cagra.1658s0006, Cagra.0802s0004, Cagra.2654s0010, Cagra.0133s0059,
Cagra.1671s0049, Cagra.1744s0009, Cagra.0812s0012, Cagra.5414s0027, Cagra.0622s0003, Cagra.5198s0006, Cagra.0684s0043, Cagra.0964s0004, Cagra.1670s0002, Cagra.4395s0077, Cagra.0248s0013, Cagra.3517s0040, Cagra.1742s0019, Cagra.3501s0030, Cagra.0578s0042, Cagra.1317s0063, Cagra.0686s0020, Cagra.6031s0001, Cagra.0799s0029, Cagra.0050s0111, Cagra.0345s0007, Cagra.2438s0010, Cagra.7250s0002, Cagra.1914s0024, Cagra.4395s0192,
Cagra.2481s0012, Cagra.22481s0001, Cagra.0450s0019, Cagra.0277s0024, Cagra.0133s0058, Cagra.4395s0035, Cagra.30140s0001, Cagra.2848s0081, Cagra.0007s0018, Cagra.0567s0021, Cagra.7717s0002, Cagra.0483s0050, Cagra.0301s0077, Cagra.1838s0039, Cagra.1262s0023, Cagra.0779s0006, Cagra.0998s0015, Cagra.4835s0002, Cagra.12283s0002, Cagra.0338s0003, Cagra.1472s0004, Cagra.0483s0089, Cagra.1424s0005, Cagra.0483s0086, Cagra.2238s0008,
Cagra.0268s0005, Cagra.1429s0001, Cagra.0551s0027, Cagra.2519s0004, Cagra.0007s0067, Cagra.3823s0020, Cagra.6788s0006, Cagra.3501s0150, Cagra.9356s0001, Cagra.1632s0011, Cagra.16586s0001, Cagra.12434s0001, Cagra.7169s0002, Cagra.0380s0039, Cagra.3366s0025, Cagra.13082s0002, Cagra.0578s0037, Cagra.11546s0009, Cagra.14254s0003, Cagra.1629s0018, Cagra.1383s0018, Cagra.0917s0065, Cagra.0338s0013, Cagra.1194s0043, Cagra.0301s0036,
Cagra.0239s0040, Cagra.13424s0006, Cagra.6307s0008, Cagra.2460s0006, Cagra.0612s0078, Cagra.8472s0006, Cagra.2654s0006, Cagra.0926s0041, Cagra.0995s0003, Cagra.3395s0001, Cagra.0484s0002, Cagra.1626s0034, Cagra.1718s0018, Cagra.4138s0021, Cagra.1103s0007, Cagra.0133s0056, Cagra.2848s0067, Cagra.0844s0042, Cagra.1189s0007, Cagra.7592s0002, Cagra.1365s0121, Cagra.1226s0045, Cagra.0268s0018, Cagra.2519s0047, Cagra.4396s0006,
Cagra.0753s0010, Cagra.5458s0003, Cagra.12501s0003, Cagra.2428s0005, Cagra.0179s0032, Cagra.5627s0001, Cagra.1822s0056, Cagra.0004s0015, Cagra.22929s0002, Cagra.3641s0009, Cagra.0605s0019, Cagra.1725s0143, Cagra.0946s0001, Cagra.1670s0008

Regulon: Cagra.0686s0075 targets
